Organism: Pararcticibacter amylolyticus. Proteins placed by automatic annotation (unreviewed entries).

Sub-pathway: dUMP from dCTP (dUTP route)
Step 2 of 2: dUTP diphosphatase (EC 3.6.1.23). Genes: dut (DDR33_08690, A0A2U2PIL4)
  dUTP + H2O = dUMP + diphosphate + H(+) [RHEA:10248]

Pathway: dUMP biosynthesis (pyrimidine metabolism) in Pararcticibacter amylolyticus.
